Riboflavin metabolism - Caldithrix abyssi
KEGG pathway caby00740
Organism: Caldithrix abyssi (Prokaryotes > Bacteria > Calditrichota > Caldithrix)
Derived from the reference map by orthology, which does not show that the pathway is active here.
Class: Metabolism > Metabolism of cofactors and vitamins

Riboflavin biosynthesis, plants and bacteria, GTP => riboflavin/FMN/FAD (module M00125, partly present):
1) GTP => 2,5-Diamino-6-(5-phospho-D-ribosylamino)pyrimidin-4(3H)-one. GTP + 4 H2O <=> Formate + 2,5-Diamino-6-(5-phospho-D-ribosylamino)pyrimidin-4(3H)-one + 2 Orthophosphate (R00425, EC 3.5.4.25). Catalysed by 3,4-dihydroxy 2-butanone 4-phosphate synthase / GTP cyclohydrolase II: ribBA (Cabys_3879).
2) 2,5-Diamino-6-(5-phospho-D-ribosylamino)pyrimidin-4(3H)-one => 5-Amino-6-(5'-phosphoribosylamino)uracil. 2,5-Diamino-6-(5-phospho-D-ribosylamino)pyrimidin-4(3H)-one + H2O <=> 5-Amino-6-(5'-phosphoribosylamino)uracil + Ammonia (R03459, EC 3.5.4.26). Catalysed by diaminohydroxyphosphoribosylaminopyrimidine deaminase / 5-amino-6-(5-phosphoribosylamino)uracil reductase: Cabys_3876.
3) 5-Amino-6-(5'-phosphoribosylamino)uracil => 5-Amino-6-(5'-phospho-D-ribitylamino)uracil. 5-Amino-6-(5'-phospho-D-ribitylamino)uracil + NADP+ <=> 5-Amino-6-(5'-phosphoribosylamino)uracil + NADPH + H+ (R03458, EC 1.1.1.193). Catalysed by diaminohydroxyphosphoribosylaminopyrimidine deaminase / 5-amino-6-(5-phosphoribosylamino)uracil reductase: Cabys_3876.
4) 5-Amino-6-(5'-phospho-D-ribitylamino)uracil => 5-Amino-6-(1-D-ribitylamino)uracil. Reaction R07280. No gene is listed for this step.
5) New starting compound: D-Ribulose 5-phosphate => L-3,4-Dihydroxybutan-2-one 4-phosphate. D-Ribulose 5-phosphate <=> L-3,4-Dihydroxybutan-2-one 4-phosphate + Formate (R07281, EC 4.1.99.12). Catalysed by 3,4-dihydroxy 2-butanone 4-phosphate synthase / GTP cyclohydrolase II: ribBA.
6) 5-Amino-6-(1-D-ribitylamino)uracil + L-3,4-Dihydroxybutan-2-one 4-phosphate => 6,7-Dimethyl-8-(D-ribityl)lumazine. 5-Amino-6-(1-D-ribitylamino)uracil + L-3,4-Dihydroxybutan-2-one 4-phosphate <=> 6,7-Dimethyl-8-(D-ribityl)lumazine + 2 H2O + Orthophosphate (R04457, EC 2.5.1.78). Catalysed by 6,7-dimethyl-8-ribityllumazine synthase: ribH (Cabys_3880).
7) 6,7-Dimethyl-8-(D-ribityl)lumazine => Riboflavin. 2 6,7-Dimethyl-8-(D-ribityl)lumazine <=> Riboflavin + 5-Amino-6-(1-D-ribitylamino)uracil (R00066, EC 2.5.1.9). Catalysed by riboflavin synthase: Cabys_3877.
8) Riboflavin => FMN. ATP + Riboflavin <=> ADP + FMN (R00549, EC 2.7.1.26). Catalysed by riboflavin kinase / FMN adenylyltransferase: Cabys_2489.
9) FMN => FAD. ATP + FMN <=> Diphosphate + FAD (R00161, EC 2.7.7.2). Catalysed by riboflavin kinase / FMN adenylyltransferase: Cabys_2489.

Further reactions:
* Dimethylallyl phosphate + Reduced FMN => Prenylated FMNH2. Dimethylallyl phosphate + Reduced FMN <=> Prenylated FMNH2 + Orthophosphate (R11225, EC 2.5.1.129). Catalysed by flavin prenyltransferase: Cabys_3281.
